Transport, extracellular in Mycobacterium parafortuitum CCUG 20999
Subsystem of EMBL GEMs Mycobacterium parafortuitum CCUG 20999, a genome-scale metabolic model of Mycobacterium parafortuitum CCUG 20999. It holds 37 reactions and 31 genes.
The model file names no subsystems; reactions are grouped by the subsystem or pathway that their identifiers have in BiGG, VMH, KEGG or MetaCyc, so a group may be only a fragment of its pathway.

- 4-Aminobutanoate [extracellular space] + H+ [extracellular space] ⇌ 4-Aminobutanoate [cytosol] + H+ [cytosol]. 4 aminobutyrate reversible transport in via proton symport, encoded by WP_083145054.1 or WP_083145869.1.
- Acetaldehyde [extracellular space] ⇌ Acetaldehyde [cytosol]. Acetaldehyde reversible transport, spontaneous (no gene).
- L-Alanine [extracellular space] + H+ [extracellular space] ⇌ L-Alanine [cytosol] + H+ [cytosol]. L alanine reversible transport via proton symport, encoded by WP_083141488.1 or WP_083141499.1 or WP_083145061.1.
- D Arabinose [extracellular space] ⇌ D Arabinose [cytosol]. D arabinose reversible transport, no gene assigned.
- L-Arginine [extracellular space] + H+ [extracellular space] → L-Arginine [cytosol] + H+ [cytosol]. L arganine reversible transport via proton symport, encoded by WP_083143112.1.
- L-Arginine [extracellular space] ⇌ L-Arginine [cytosol]. ARGtiDF, encoded by WP_083142089.1.
- ATP [cytosol] + 2 Calcium [cytosol] + H2O [cytosol] → ADP [cytosol] + Phosphate [cytosol] + 2 Calcium [extracellular space] + H+ [extracellular space]. CAATPS, encoded by WP_083143215.1.
- 1,5-Diaminopentane [cytosol] + H+ [extracellular space] + L-Lysine [extracellular space] → H+ [cytosol] + L-Lysine [cytosol] + 1,5-Diaminopentane [extracellular space]. Lysine/Cadaverine antiporter, no gene assigned.
- L-Lysine [extracellular space] ⇌ L-Lysine [cytosol]. LYStiDF, encoded by WP_083142089.1.
- CO2 [extracellular space] ⇌ CO2 [cytosol]. CO2 transporter via diffusion, spontaneous (no gene).
- Deoxyadenosine [extracellular space] + H+ [extracellular space] → Deoxyadenosine [cytosol] + H+ [cytosol]. Deoxyadenosine transport in via proton symport, encoded by WP_083144879.1.
- H+ [extracellular space] + D-Lactate [extracellular space] ⇌ H+ [cytosol] + D-Lactate [cytosol]. D lactate transport via proton symport, encoded by WP_083142596.1.
- Glycolate [extracellular space] + H+ [extracellular space] ⇌ Glycolate [cytosol] + H+ [cytosol]. Glycolate transport via proton symport, reversible, encoded by WP_083142596.1.
- Glycine [extracellular space] + H+ [extracellular space] ⇌ Glycine [cytosol] + H+ [cytosol]. Glycine reversible transport via proton symport, encoded by WP_083141488.1 or WP_083145061.1.
- Guanosine [extracellular space] + H+ [extracellular space] → Guanosine [cytosol] + H+ [cytosol]. Guanosine transport in via proton symport, encoded by WP_083144879.1.
- Guanine [extracellular space] + H+ [extracellular space] → Guanine [cytosol] + H+ [cytosol]. Guanine reversible transport via proton symport, encoded by WP_083142393.1.
- H2O [extracellular space] ⇌ H2O [cytosol]. H2O transport via diffusion, encoded by WP_083141604.1 (can also be spontaneous).
- Hydrogen sulfide [extracellular space] ⇌ Hydrogen sulfide [cytosol]. H2St, spontaneous (no gene).
- H+ [extracellular space] + Hypoxanthine [extracellular space] → H+ [cytosol] + Hypoxanthine [cytosol]. Hypoxanthine reversible transport via proton symport, encoded by WP_083142393.1.
- H+ [extracellular space] + L-Idonate [extracellular space] ⇌ H+ [cytosol] + L-Idonate [cytosol]. L-idonate transport via proton symport, reversible (EC 3.6.3), encoded by WP_083142593.1.
- H+ [extracellular space] + Potassium [extracellular space] → H+ [cytosol] + Potassium [cytosol]. Potassium reversible transport  via proton symport, encoded by WP_083145983.1.
- H+ [extracellular space] + Lactose [extracellular space] ⇌ H+ [cytosol] + Lactose [cytosol]. Lactose transport via proton symport, no gene assigned.
- H+ [extracellular space] + L-Lactate [extracellular space] ⇌ H+ [cytosol] + L-Lactate [cytosol]. L lactate reversible transport via proton symport, encoded by WP_083142596.1.
- H+ [extracellular space] + Melibiose [extracellular space] → H+ [cytosol] + Melibiose [cytosol]. Melibiose transport in via symport, no gene assigned.
- Sodium [cytosol] + H+ [extracellular space] → H+ [cytosol] + Sodium [extracellular space]. Sodium proton antiporter  HNA is 11, encoded by WP_083142209.1 or WP_083142210.1 or WP_083142211.1 or WP_083142431.1 or WP_083144013.1 or WP_083146304.1.
- Ammonium [extracellular space] ⇌ Ammonium [cytosol]. Ammonia reversible transport, encoded by WP_083141568.1 or WP_083146430.1 (can also be spontaneous).
- Nitric oxide [extracellular space] ⇌ Nitric oxide [cytosol]. NO transport (diffusion), no gene assigned.
- O2 [extracellular space] ⇌ O2 [cytosol]. O2 transport  diffusion, spontaneous (no gene).
- Ornithine [extracellular space] ⇌ Ornithine [cytosol]. Ornithine transport via diffusion, encoded by WP_083142089.1.
- H+ [extracellular space] + (R)-Pantothenate [extracellular space] ⇌ H+ [cytosol] + (R)-Pantothenate [cytosol]. Pantothenate reversible transport via proton symport, encoded by WP_083145469.1.
- H+ [extracellular space] + L-Proline [extracellular space] ⇌ H+ [cytosol] + L-Proline [cytosol]. L proline reversible transport via proton symport, encoded by WP_083144330.1 or WP_083145398.1 or WP_083146636.1.
- Sodium [extracellular space] + L-Proline [extracellular space] → Sodium [cytosol] + L-Proline [cytosol]. Na+/Proline-L symporter, encoded by WP_083146636.1.
- Spermidine [cytosol] + H+ [extracellular space] → H+ [cytosol] + Spermidine [extracellular space]. Spermidine transport out via proton antiport, encoded by WP_083141363.1.
- H+ [extracellular space] + Succinate [extracellular space] ⇌ H+ [cytosol] + Succinate [cytosol]. Succinate transport via proton symport, encoded by WP_083143286.1 or WP_083144050.1 or WP_083145334.1.
- H+ [extracellular space] + Xanthosine [extracellular space] ⇌ H+ [cytosol] + Xanthosine [cytosol]. Xanthosine transport in via proton symport, encoded by WP_083144879.1.
- 2-Oxoglutarate [cytosol] + L-Malate [extracellular space] ⇌ L-Malate [cytosol] + 2-Oxoglutarate [extracellular space]. Alpha ketoglutaratemalate transporter, encoded by WP_083143286.1.
- 2-Oxoglutarate [extracellular space] + H+ [extracellular space] ⇌ 2-Oxoglutarate [cytosol] + H+ [cytosol]. 2 oxoglutarate reversible transport via symport, encoded by WP_083143286.1 or WP_083145581.1.